Pathway: Biosynthesis of siderophore group nonribosomal peptides - Kluyvera intermedia
KEGG pathway kie01053
Organism: Kluyvera intermedia (Prokaryotes > Bacteria > Enterobacteria > Kluyvera)
Derived from the reference map by orthology, which does not show that the pathway is active here.
Class: Metabolism > Metabolism of terpenoids and polyketides

Reactions
  Chorismate <=> Isochorismate (R01717, EC 5.4.4.2). Catalysed by isochorismate synthase: entC_2 (NCTC12125_02373); menaquinone-specific isochorismate synthase: menF (NCTC12125_00418).
  Isochorismate => (2S,3S)-2,3-Dihydro-2,3-dihydroxybenzoate. Isochorismate + H2O <=> (2S,3S)-2,3-Dihydro-2,3-dihydroxybenzoate + Pyruvate (R03037, EC 3.3.2.1). Catalysed by bifunctional isochorismate lyase / aryl carrier protein: entB (NCTC12125_02369).
  (2S,3S)-2,3-Dihydro-2,3-dihydroxybenzoate => 2,3-Dihydroxybenzoate. (2S,3S)-2,3-Dihydro-2,3-dihydroxybenzoate + NAD+ <=> 2,3-Dihydroxybenzoate + NADH + H+ (R01505, EC 1.3.1.28). Catalysed by 2,3-dihydro-2,3-dihydroxybenzoate dehydrogenase: entA (NCTC12125_02368).
  2,3-Dihydroxybenzoate => Enterochelin. 6 ATP + 3 2,3-Dihydroxybenzoate + 3 L-Serine <=> Enterochelin + 6 AMP + 6 Diphosphate (R07644, EC 6.3.2.14). Catalysed by bifunctional isochorismate lyase / aryl carrier protein: entB; enterobactin synthetase component D / holo-[acyl-carrier protein] synthase: NCTC12125_02384; 2,3-dihydroxybenzoate---[aryl-carrier protein] ligase: dhbE_2 (NCTC12125_02371); L-serine---[L-seryl-carrier protein] ligase: entF_1 (NCTC12125_02379), entF_2 (NCTC12125_02380).

Other genes on the map
  entH (NCTC12125_02367): Proofreading thioesterase EntH [K24147]
